Oxidative phosphorylation in Laelaps muricola

Class: Energy metabolism. Proteins placed by automatic annotation (unreviewed entries).

Member: cytochrome-c oxidase (EC 7.1.1.9). Genes: cox1 (A0A0A0QTQ7), COI (A0A142LS89)
  4 Fe(II)-[cytochrome c] + O2 + 8 H(+)(in) = 4 Fe(III)-[cytochrome c] + 2 H2O + 4 H(+)(out) [RHEA:11436]
